Purine metabolism in Bacillus beveridgei MLTeJB
Subsystem of EMBL GEMs Bacillus beveridgei MLTeJB, a genome-scale metabolic model of Bacillus beveridgei MLTeJB. It holds 3 reactions and 3 genes.
The model file names no subsystems; reactions are grouped by the subsystem or pathway that their identifiers have in BiGG, VMH, KEGG or MetaCyc, so a group may be only a fragment of its pathway.

1. Deoxyadenosine kinase, EC 2.7.1.76
   ATP + Deoxyadenosine => ADP + DAMP + H+  (cytosol)
   Genes: WP_069364907.1

2. Deoxyguanosine kinase, EC 2.7.1.113, 2.7.1.145, 2.7.1.74
   ATP + Deoxyguanosine => ADP + DGMP + H+  (cytosol)
   Genes: WP_069364908.1

3. Nucleoside diphosphate kinase  ATPIDP, EC 2.7.4.6
   ATP + IDP => ADP + ITP  (cytosol)
   Genes: WP_069364850.1

Genes: WP_069364907.1, WP_069364908.1, WP_069364850.1